EMBL GEMs Arcobacter lekithochrous LFT 1 7: Exchange and demand reactions
Organism: Arcobacter lekithochrous LFT 1 7
122 reactions.

Boundary reactions, extracellular space, both ways: H2O; Meso-2,6-Diaminoheptanedioate; H+; Bicarbonate; 2-Phosphoglycolate; L-Leucine; 3 Hydroxyphenylacetic acid; 3-Methylbutanoic acid; L-alanine-D-glutamate-meso-2,6-diaminoheptanedioate; 4-Hydroxybenzaldehyde; L-Alanine; Chloride; L-alanine-D-glutamate-meso-2,6-diaminoheptanedioate-D-alanine; 5-Methylthio-D-ribose; 4-Aminobutanoate; Acetoacetate; Acetaldehyde; Acetate; Choline; Phosphate; O-Acetyl-L-serine; Ammonium; Adenine; L-Malate; D-Alanine; L-Glutamine; Glycine; L-Serine; L-Threonine; L-Arginine; N-Acetyl-D-glucosamine(anhydrous)N-Acetylmuramic acid; Fe3+; L-Lysine; L-Aspartate; Arsenite; Arsenate; Potassium; L-Proline; Methanol; Butyrate (n-C4:0); Benzaldehyde; Calcium; Catechol; Citrate; Magnesium; Mn2+; Co2+; Zinc; Succinate; Formate; Oxalate; CO2; Cu2+; O2; L-Glutamate; Dodecanoate (n-C12:0); D-Lactate; D-Serine; D-Galacturonate; Ethanol; H2; Fe2+; Enterochelin; Fe-enterobactin; D-Fructose; Sn-Glycero-3-phosphoethanolamine; Reduced glutathione; D-Gluconate; D-Glucuronate; Glycine betaine; Glycerol; 4-Amino-4-deoxy-L-arabinose modified core oligosaccharide lipid A (G. metallireducens, variant 1); Oxidized glutathione; Hydrogen peroxide; Guanine; Hydrogen sulfide; L-Histidine; Hypoxanthine; Taurine; Isobutyrate; L-Isoleucine; Myo-Inositol; KDO(2)-lipid IV(A); KDO(2)-lipid (A); L-Lactate; Melibiose; L-Methionine; L Methionine S oxide; Undecaprenyl diphosphate; NMN; Nitrite; Nitrate; Undecaprenyl diphosphate galactose-rhamnose-mannose-abequose-acetyl; Phenylacetic acid; Propionate (n-C3:0); L-Prolinylglycine; D-O-Phosphoserine; Putrescine; P-methyltoluene; Pyruvate; Sulfate; L-Valine; Spermidine; Urea; Salmochelin-S4-Fe-III; Salmochelin-S4; D-Sorbitol; Sulfite; Sulfur; Thymine; Toluene; Trehalose; Thiosulfate; Undecaprenyl phosphate; Uracil.
Boundary reactions, cytosol, leaves the system: 2-Octaprenyl-6-hydroxyphenol; P-Cresol; 4-Hydroxy-benzyl alcohol; 5'-deoxyribose; Heme O; 4-hydroxy-5-methyl-3(2H)-furanone; Siroheme.